# Secondary metabolism > terpenoids > carotenoid biosynthesis

Organism: Coffea canephora
Source: MapMan bin assignment (PLAZA 5.0)

Secondary metabolism > terpenoids > carotenoid biosynthesis > carotenes (10):
Cc00_g26180, Cc01_g02520, Cc01_g08880, Cc02_g31750, Cc03_g10820, Cc04_g00540, Cc06_g06950, Cc06_g11680, Cc07_g16620, Cc08_g11740

Secondary metabolism > terpenoids > carotenoid biosynthesis > xanthophylls (8):
Cc02_g02380 Cc05_g00020 Cc06_g04720 Cc07_g06010 Cc07_g08830 Cc09_g03200 Cc09_g03290 Cc11_g15130

Secondary metabolism > terpenoids > carotenoid biosynthesis > apocarotenoids (4):
Cc02_g28080 Cc08_g05610 Cc08_g09420 Cc08_g09430

Identifier: 9.1.6
Parent bin: Secondary metabolism > terpenoids
Child terms with annotated genes: Secondary metabolism > terpenoids > carotenoid biosynthesis > carotenes (10); Secondary metabolism > terpenoids > carotenoid biosynthesis > xanthophylls (8); Secondary metabolism > terpenoids > carotenoid biosynthesis > apocarotenoids (4)
